One subsystem of 2382163.3 (emmamglass/ProbioticsAndWomensHealth), a genome-scale metabolic model of Streptococcus koreensis: 3 reactions and 3 genes.
The model file names no subsystems; reactions are grouped by the subsystem or pathway that their identifiers have in BiGG, VMH, KEGG or MetaCyc, so a group may be only a fragment of its pathway.
Identifiers like frc:KX01_414 are KEGG genes, often of other species, which seem to stand in for this genome's matching genes.

1. thiosulfate:cyanide sulfurtranserase, EC 2.8.1.1
   HCN + H2S2O3 <=> Thiocyanate + Sulfite + H+  (cytosol)
   Genes: frc:KX01_414

2. 3'-Phospho-5'-Adenylyl Sulfate 3'-Phosphohydrolase, EC 3.1.3.7
   H2O + 3-phosphoadenylylsulfate => Phosphate + APS  (cytosol)
   Genes: ski:D7D50_08530 or roc:HF520_08895

3. L-Homocysteine Hydrogen-Sulfide-Lyase (Deaminating; 2-Oxobutanoate-Forming), EC 4.4.1.2
   H2O + Homocysteine => NH3 + H+ + 2-Oxobutyrate + H2S  (cytosol)

Genes: frc:KX01_414, ski:D7D50_08530, roc:HF520_08895

Subsystem: Sulfur metabolism